A KEGG organism pathway
Organism: Alkalihalobacillus sp. LMS39 (Prokaryotes > Bacteria > Bacilli > Alkalihalobacillus)
The steps and any description are KEGG's general ones. This genome's genes are matched to them by orthology.

## Reaction sequence 1 (genes listed for only part of it)
Step 1: Pyruvate => (R)-2-Methylmalate. Reaction R07399. No gene is listed for this step.
Step 2: (R)-2-Methylmalate <=> 2-Methylmaleate. (R)-2-Methylmalate <=> 2-Methylmaleate + H2O (R03896, EC 4.2.1.35). Catalysed by 3-isopropylmalate/(R)-2-methylmalate dehydratase large subunit: leuC (MM271_19470); 3-isopropylmalate/(R)-2-methylmalate dehydratase small subunit: leuD (MM271_19465).
Step 3: 2-Methylmaleate <=> D-erythro-3-Methylmalate. 2-Methylmaleate + H2O <=> D-erythro-3-Methylmalate (R03898, EC 4.2.1.35). Catalysed by 3-isopropylmalate/(R)-2-methylmalate dehydratase large subunit: leuC; 3-isopropylmalate/(R)-2-methylmalate dehydratase small subunit: leuD.
Step 4: D-erythro-3-Methylmalate <=> 2-Oxobutanoate. 2-Oxobutanoate + CO2 + NADH + H+ <=> D-erythro-3-Methylmalate + NAD+ (R00994, EC 1.1.1.85). Catalysed by 3-isopropylmalate dehydrogenase: leuB (MM271_19475).

## Further reactions
- Pyruvate => (S)-2-Acetolactate. (S)-2-Acetolactate + CO2 <=> 2 Pyruvate (R00226, EC 2.2.1.6). Catalysed by acetolactate synthase I/II/III large subunit: MM271_02865, ilvB (MM271_19495); acetolactate synthase I/III small subunit: ilvN (MM271_19490).
- Itaconate <=> Itaconyl-CoA. ATP + Itaconate + CoA <=> ADP + Orthophosphate + Itaconyl-CoA (R02404, EC 6.2.1.5). Catalysed by succinyl-CoA synthetase alpha subunit: sucD (MM271_16720); succinyl-CoA synthetase beta subunit: sucC (MM271_16725).

Name of this pathway: C5-Branched dibasic acid metabolism - Alkalihalobacillus sp. LMS39
KEGG pathway alkl00660
Class: Metabolism > Carbohydrate metabolism
